Hexose metabolism in Robertmurraya kyonggiensis

Class: Carbohydrate metabolism. Proteins placed by automatic annotation (unreviewed entries).

Member: aldose 1-epimerase (EC 5.1.3.3). Genes: FA727_05755 (A0A4U1D923)
  alpha-D-glucose = beta-D-glucose [RHEA:10264]
